Thiamine diphosphate biosynthesis in Pseudomonas cerasi

Class: Cofactor biosynthesis. Proteins placed by automatic annotation (unreviewed entries).

Sub-pathway: thiamine phosphate from 4-amino-2-methyl-5-diphosphomethylpyrimidine and 4-methyl-5-(2-phosphoethyl)-thiazole
Step 1 of 1: thiamine phosphate synthase (EC 2.5.1.3). Genes: thiE (PL963_04435, A0A193SVF7)
  4-methyl-5-(2-phosphooxyethyl)-thiazole + 4-amino-2-methyl-5-(diphosphooxymethyl)pyrimidine + H(+) = thiamine phosphate + diphosphate [RHEA:22328]
  2-(2-carboxy-4-methylthiazol-5-yl)ethyl phosphate + 4-amino-2-methyl-5-(diphosphooxymethyl)pyrimidine + 2 H(+) = thiamine phosphate + CO2 + diphosphate [RHEA:47848]
  2-[(2R,5Z)-2-carboxy-4-methylthiazol-5(2H)-ylidene]ethyl phosphate + 4-amino-2-methyl-5-(diphosphooxymethyl)pyrimidine + 2 H(+) = thiamine phosphate + CO2 + diphosphate [RHEA:47844]

Sub-pathway: thiamine diphosphate from thiamine phosphate
Step 1 of 1: thiamine-phosphate kinase (EC 2.7.4.16). Genes: thiL (PL963_04549, A0A193SXF2)
  thiamine phosphate + ATP = thiamine diphosphate + ADP [RHEA:15913]

Not placed at a step:
Member: tRNA uracil 4-sulfurtransferase (EC 2.8.1.4). Genes: thiI (PL963_00337, A0A193SI93)
  [ThiI sulfur-carrier protein]-S-sulfanyl-L-cysteine + a uridine in tRNA + 2 reduced [2Fe-2S]-[ferredoxin] + ATP + H(+) = [ThiI sulfur-carrier protein]-L-cysteine + a 4-thiouridine in tRNA + 2 oxidized [2Fe-2S]-[ferredoxin] + AMP + diphosphate [RHEA:24176]
  [ThiS sulfur-carrier protein]-C-terminal Gly-Gly-AMP + S-sulfanyl-L-cysteinyl-[cysteine desulfurase] + AH2 = [ThiS sulfur-carrier protein]-C-terminal-Gly-aminoethanethioate + L-cysteinyl-[cysteine desulfurase] + A + AMP + 2 H(+) [RHEA:43340]
Member: phosphomethylpyrimidine synthase (EC 4.1.99.17). Genes: thiC (PL963_04795, A0A193SWH8)
  5-amino-1-(5-phospho-beta-D-ribosyl)imidazole + S-adenosyl-L-methionine = 4-amino-2-methyl-5-(phosphooxymethyl)pyrimidine + CO + 5'-deoxyadenosine + formate + L-methionine + 3 H(+) [RHEA:24840]
Member: thiazole synthase (EC 2.8.1.10). Genes: thiG (PL963_00853, A0A193SIY4)
  [ThiS sulfur-carrier protein]-C-terminal-Gly-aminoethanethioate + 2-iminoacetate + 1-deoxy-D-xylulose 5-phosphate = [ThiS sulfur-carrier protein]-C-terminal Gly-Gly + 2-[(2R,5Z)-2-carboxy-4-methylthiazol-5(2H)-ylidene]ethyl phosphate + 2 H2O + H(+) [RHEA:26297]
Other members. Genes: PL963_00642 (A0A193SJ42), PL963_04434 (A0A193SX48)
